EMBL GEMs Sediminimonas qiaohouensis DSM 21189: Nucleotide Metabolism
Organism: Sediminimonas qiaohouensis DSM 21189
3 reactions and 3 genes.
The model file names no subsystems; reactions are grouped by the subsystem or pathway that their identifiers have in BiGG, VMH, KEGG or MetaCyc, so a group may be only a fragment of its pathway.

1. Adenylate kinase (Inorganic triphosphate), EC 2.7.4.3
   AMP + Inorganic triphosphate ⇌ ADP + Diphosphate  (cytosol)
   Genes: WP_026757059.1

2. CTP synthase  NH3, EC 6.3.4.2
   ATP + Ammonium + UTP → ADP + CTP + 2 H+ + Phosphate  (cytosol)
   Genes: WP_026756209.1

3. 5-Methylcytosine aminohydrolase, EC 3.5.4.1
   H+ + H2O + 5-Methylcytosine ⇌ Ammonium + Thymine  (cytosol)
   Genes: WP_026758272.1

Genes: WP_026757059.1, WP_026756209.1, WP_026758272.1